Organism: Mariprofundus erugo. Proteins placed by automatic annotation (unreviewed entries).

Member: dTDP-4-dehydrorhamnose 3,5-epimerase (EC 5.1.3.13). Genes: rfbC (FEF65_00960, A0A5R9GYF6)
  dTDP-4-dehydro-6-deoxy-alpha-D-glucose = dTDP-4-dehydro-beta-L-rhamnose [RHEA:16969]
Member: dTDP-4-dehydrorhamnose reductase (EC 1.1.1.133). Genes: rfbD (FEF65_00965, A0A5R9H341)
  dTDP-beta-L-rhamnose + NADP(+) = dTDP-4-dehydro-beta-L-rhamnose + NADPH + H(+) [RHEA:21796]

Pathway: dTDP-L-rhamnose biosynthesis (carbohydrate biosynthesis) in Mariprofundus erugo.
